Organism: Bagarius yarrelli. Proteins placed by automatic annotation (unreviewed entries).

Sub-pathway: dUMP from dCTP (dUTP route)
Step 2 of 2: dUTP diphosphatase (EC 3.6.1.23). Genes: Baya_16898 (A0A556VXA1)
  dUTP + H2O = dUMP + diphosphate + H(+) [RHEA:10248]

Pathway: dUMP biosynthesis (pyrimidine metabolism) in Bagarius yarrelli.
